A pathway in Danio rerio.

Interactions (the order is not curated; it follows the arrows of the diagram):
1. 7-Dehydrocholesterol => Cholecalciferol
2. Cholecalciferol => 25-hydroxycholecalciferol (catalysed by cyp2r1)
3. 25-hydroxycholecalciferol => 1,25-dihydroxycholecalciferol:Vitamin D receptor agonists complex (catalysed by cyp27b1)
4. Kidney is linked to ren
5. agt is linked to Liver
6. agt => Angiotensin I (stimulated by ren)
7. Angiotensin I is linked to ([Apoptosis], [Fibrosis], [Inflammation])
8. Angiotensin I => Angiotensin II (catalysed by ACE)
9. Angiotensin II => Angiotensin I (catalysed by ace2)
10. Angiotensin II binds agtr2
11. Angiotensin II binds agtr1b
12. agtr2 => & anti-proliferation (dashed line)
13. agtr1b => Increase in Na, K retention, Increase vasoconstriction ([Cytokines and inflammation], [ROS production]) (dashed line)
14. agtr1b stimulates Aldosterone
15. 1,25-dihydroxycholecalciferol -| ren
16. S -| ace2
17. 1,25-dihydroxycholecalciferol stimulates ace2 (PMID 32685191)
18. 1,25-dihydroxycholecalciferol is linked to Strong immunity

Genes and proteins (8): agt, agtr1b, agtr2, cyp2r1, ace2, ren, cyp27b1, ace

Metabolites: Aldosterone, 1,25-dihydroxycholecalciferol, Vitamin D receptor agonists, 25-hydroxycholecalciferol, Angiotensin I, 7-Dehydrocholesterol, Cholecalciferol, Angiotensin II

Pathway name: Non-classical role of vitamin D
Organism: Danio rerio. WikiPathways WP5133.
This pathway was inferred from Homo sapiens pathway WP5133.gpml (WP5133_r136741) with a 88.0% conversion rate.
Classified as: vitamin D metabolic pathway; vitamin D signaling pathway; diabetes mellitus; COVID-19; hypertension

Vitamin D is known for its participation in various skeletal and non-skeletal muscle homeostasis. In addition to Calcium (Ca²⁺) and phosphorous (P) absorption, its association with CVD, hypertention, cancer, obesity, diabetes and immune system has been reported. It actively participates in the regulation of cardiovascular system through Renin Angiotensin Aldosterone System (RAAS). Renin is secreted by the kidney and it activates the formation of angiotensin II that leads to the decreased production of nitric oxide (NO) and increased endothelial vascular dysfunction (Pérez-Hernández et al., 2016). Vitamin D causes the insulin release, facilitates muscle contraction and glucose uptake by enhancing the activity of glucose transporter 4 (GLUT4) channels in the cells (Berridge, 2017) and reduces the aldosterone . From last few years vitamin D has gained special attention as immunomodulatory agent. The immunologic cells such as B cells, T cells, and antigen presenting cells express vitamin D receptors on their cells as well as are capable of synthesizing vitamin D metabolites especially calcitriol. The beneficial effects of vitamin D are linked with both innate and adaptive immune systems. During vitamin D deficiency an unwanted production of pro-inflammatory cytokines cause atherosclerotic lesions and atherogenesis. These conditions lead to increased vasoconstriction and decreased vasodilation, endothelial dysfunction, and alleviated nitric oxide formation. Furthermore, the expression of angiotensin-converting enzyme 2 (ACE2; responsible for the retrospective production of Ang1-7 form Ang II) is also reduced in vitamin D deficient subjects. Such individuals are more vulnerable to infectious diseases, especially, recent pandemic of COVID-19 (Malek Mahdavi, 2020).

Linked pathways: Cytokines and inflammation; Vasodilation; ROS production; Apoptosis; Fibrosis; Inflammation
Diagram labels: Skin; UV (295-320 nm); Blood stream; SARS glycoprotein spike; SARS Cov-2 with genome
Notes on components:
- agt: "Angiotensinogen" originally
- agtr1b: "Type-1 angiotensin II receptor" originally
- agtr2: "Type-2 angiotensin II receptor" originally
- cyp2r1: "25-hydroxylase" originally
- agtr1b: "Renal Type-1 angiotensin II receptor" originally
- ren: "Renin" originally
- cyp27b1: "1-alpha-hydroxylase" originally
References:
- McLachlan CS (2020) The angiotensin-converting enzyme 2 (ACE2) receptor in the prevention and treatment of COVID-19 are distinctly different paradigms. Clin Hypertens. PMID 32685191